Other glycan degradation - Anopheles coustani
KEGG pathway acos00511
Organism: Anopheles coustani (Eukaryotes > Animals > Insects > Diptera)
Derived from the reference map by orthology, which does not show that the pathway is active here.
Only part of this genome's gene assignments is listed here.
Class: Metabolism > Glycan biosynthesis and metabolism

Genes
alpha-Man-IIb (131260709): alpha-mannosidase [K01191; EC 3.2.1.24]
beta-Man (131269653): beta-mannosidase [K01192; EC 3.2.1.25]
131272790: glucosylceramidase [K01201; EC 3.2.1.45]
ENGase (131269758): mannosyl-glycoprotein endo-beta-N-acetylglucosaminidase [K01227; EC 3.2.1.96]
131271826: N4-(beta-N-acetylglucosaminyl)-L-asparaginase [K01444; EC 3.5.1.26]
131259268: beta-galactosidase-like [K12309; EC 3.2.1.23]
131259279: beta-galactosidase-like [K12309; EC 3.2.1.23]
131263143: lysosomal alpha-mannosidase-like [K12311; EC 3.2.1.24]
Hexo1 (131266448): chitooligosaccharidolytic beta-N-acetylglucosaminidase [K12373; EC 3.2.1.52]
131272242: hexosaminidase [K14459; EC 3.2.1.52]
131267088: non-lysosomal glucosylceramidase [K17108; EC 3.2.1.45]
131262902: beta-hexosaminidase Fdl [K20730; EC 3.2.1.52]
